A KEGG organism pathway
Organism: Sphaerospermopsis torques-reginae (Prokaryotes > Bacteria > Cyanobacteriota > Sphaerospermopsis)
Derived from the reference map by orthology, which does not show that the pathway is active here.
Only part of this genome's gene assignments is listed here.

Reaction sequence 1 (genes listed for only part of it):
1) Geranylgeranyl diphosphate => Prephytoene diphosphate. 2 Geranylgeranyl diphosphate <=> Diphosphate + Prephytoene diphosphate (R02065, EC 2.5.1.32). Catalysed by 15-cis-phytoene synthase: K2F26_13980.
2) Prephytoene diphosphate => 15-cis-Phytoene. Prephytoene diphosphate <=> Diphosphate + 15-cis-Phytoene (R04218, EC 2.5.1.32). Catalysed by 15-cis-phytoene synthase: K2F26_13980.
3) 15-cis-Phytoene => 15,9'-dicis-Phytofluene. 15-cis-Phytoene + Plastoquinone <=> 15,9'-dicis-Phytofluene + Plastoquinol (R09653, EC 1.3.5.5). Catalysed by 15-cis-phytoene desaturase: pds (K2F26_13975).
4) 15,9'-dicis-Phytofluene => 9,15,9'-tricis-zeta-Carotene. 15,9'-dicis-Phytofluene + Plastoquinone <=> 9,15,9'-tricis-zeta-Carotene + Plastoquinol (R09654, EC 1.3.5.5). Catalysed by 15-cis-phytoene desaturase: pds.
5) 9,15,9'-tricis-zeta-Carotene <=> 9,9'-dicis-zeta-Carotene (R09655, EC 5.2.1.12). Catalysed by zeta-carotene isomerase: K2F26_10300.
6) 9,9'-dicis-zeta-Carotene => 7,9,9'-tricis-Neurosporene. 9,9'-dicis-zeta-Carotene + Quinone <=> 7,9,9'-tricis-Neurosporene + Hydroquinone (R09656, EC 1.3.5.6). Catalysed by zeta-carotene desaturase: zds (K2F26_19300).
7) 7,9,9'-tricis-Neurosporene => 7,9,7',9'-tetracis-Lycopene. 7,9,9'-tricis-Neurosporene + Quinone <=> 7,9,7',9'-tetracis-Lycopene + Hydroquinone (R09658, EC 1.3.5.6). Catalysed by zeta-carotene desaturase: zds.
8) 7,9,7',9'-tetracis-Lycopene <=> Lycopene (R07512, EC 5.2.1.13). Catalysed by prolycopene isomerase: crtH (K2F26_02165).
9) From the product of step 2: 15-cis-Phytoene => all-trans-Phytofluene. Reaction R09692.
10) all-trans-Phytofluene => all-trans-zeta-Carotene. all-trans-Phytofluene + Acceptor <=> all-trans-zeta-Carotene + Reduced acceptor (R04787, EC 1.3.5.5). Catalysed by 15-cis-phytoene desaturase: pds.
11) all-trans-zeta-Carotene => all-trans-Neurosporene. all-trans-zeta-Carotene + Reduced acceptor + Oxygen <=> all-trans-Neurosporene + 2 H2O + Acceptor (R04798, EC 1.3.5.6). Catalysed by zeta-carotene desaturase: zds.
12) all-trans-Neurosporene => Lycopene. all-trans-Neurosporene + Reduced acceptor + Oxygen <=> Lycopene + Acceptor + 2 H2O (R04800, EC 1.3.5.6). Catalysed by zeta-carotene desaturase: zds.

Reaction sequence 2 (genes listed for only part of it):
1) Lycopene <=> gamma-Carotene (R05341, EC 5.5.1.19). Catalysed by lycopene cyclase CruA: K2F26_15215; lycopene cyclase CruP: K2F26_21320.
2) gamma-Carotene <=> beta-Carotene (R03824, EC 5.5.1.19). Catalysed by lycopene cyclase CruA: K2F26_15215; lycopene cyclase CruP: K2F26_21320.
3) beta-Carotene => beta-Cryptoxanthin. Reaction R07558.
4) beta-Cryptoxanthin => Zeaxanthin. Reaction R07559.

Further reactions:
- Prephytoene diphosphate => 15-cis-Phytoene. Prephytoene diphosphate <=> all-trans-Phytoene + Diphosphate (R07270, EC 2.5.1.32). Catalysed by 15-cis-phytoene synthase: K2F26_13980.
- 15-cis-Phytoene => all-trans-Phytofluene. all-trans-Phytoene + Acceptor <=> all-trans-Phytofluene + Reduced acceptor (R04786, EC 1.3.5.5). Catalysed by 15-cis-phytoene desaturase: pds.
- gamma-Carotene => Chlorobactene. gamma-Carotene + 2 Acceptor <=> Chlorobactene + 2 Reduced acceptor (R07541, EC 1.3.99.39). Catalysed by carotenoid phi-ring synthase / carotenoid chi-ring synthase: K2F26_03290.
- beta-Carotene => beta-Isorenieratene. beta-Carotene + 2 Acceptor <=> beta-Isorenieratene + 2 Reduced acceptor (R07857, EC 1.3.99.39). Catalysed by carotenoid phi-ring synthase / carotenoid chi-ring synthase: K2F26_03290.
- beta-Isorenieratene => Isorenieratene. beta-Isorenieratene + 2 Acceptor <=> Isorenieratene + 2 Reduced acceptor (R07858, EC 1.3.99.39). Catalysed by carotenoid phi-ring synthase / carotenoid chi-ring synthase: K2F26_03290.
- Zeaxanthin => Zeaxanthin diglucoside. Zeaxanthin + 2 UDP-glucose <=> Zeaxanthin diglucoside + 2 UDP (R07574, EC 2.4.1.276). Catalysed by zeaxanthin glucosyltransferase: K2F26_09265.

Name of this pathway: Carotenoid biosynthesis - Sphaerospermopsis torques-reginae
KEGG pathway stoq00906
Class: Metabolism > Metabolism of terpenoids and polyketides

Modules complete in this genome:
- Lycopene biosynthesis, geranylgeranyl-PP => lycopene (M00097)
- Zeaxanthin biosynthesis, lycopene => beta-carotene => zeaxanthin (M01045)
